One subsystem of EMBL GEMs Hydrogenophaga intermedia S1, a genome-scale metabolic model of Hydrogenophaga intermedia S1: 6 reactions and 3 genes.
The model file names no subsystems; reactions are grouped by the subsystem or pathway that their identifiers have in BiGG, VMH, KEGG or MetaCyc, so a group may be only a fragment of its pathway.

- CoA + 4 H+ + O-Succinylbenzoyl-CoA ⇌ Succinyl-CoA + Benzoyl-CoA in the cytosol. Benzoylsuccinyl-CoA thiolase, no gene assigned.
- 4-Hydroxybenzoate + Succinyl-CoA ⇌ Succinate + 4 hydroxybenoyl CoA in the cytosol. Succinyl:4-hydroxybenzoate CoA transferase, no gene assigned.
- H2O + NAD+ + Benzaldehyde → 2 H+ + NADH + Benzoate in the cytosol. Benzaldehyde dehydrogenase (EC 1.2.1.29), encoded by WP_009514976.1.
- ATP + CoA + 4 H+ + Benzoate → AMP + Diphosphate + Benzoyl-CoA in the cytosol. Benzoate CoA ligase (EC 6.2.1.25), encoded by WP_009519628.1.
- H2O + NAD+ + 4-Hydroxybenzaldehyde → 4-Hydroxybenzoate + 2 H+ + NADH in the cytosol. VNDH 2 (EC 1.2.1.64), encoded by WP_009514976.1 or WP_009516259.1.
- 4-Hydroxybenzoate + ATP + CoA → AMP + Diphosphate + 4 hydroxybenoyl CoA in the cytosol. 4-hydroxybenzoate--coenzyme A ligase (EC 6.2.1.27), encoded by WP_009519628.1.

Subsystem: Aromatic Compound degradation